# Nucleotide excision repair - Legionella sp. PC997
KEGG pathway legi03420
Organism: Legionella sp. PC997 (Prokaryotes > Bacteria > other Gammaproteobacteria > Legionella)
Projected from a reference pathway through KEGG orthologs, so not all of it need apply to this organism.
Only part of this genome's gene assignments is listed here.
Class: Genetic Information Processing > Replication and repair

Genes
- HBNCFIEN_01272: DNA helicase II [K03657; EC 5.6.2.4]
